Phytohormone action > abscisic acid > perception and signalling > receptor activities > recruitment factor (CAR)
Lonicera japonica, MapMan bin assignment (PLAZA 5.0)

Identifier: 11.1.2.1.2
Parent bin: Phytohormone action > abscisic acid > perception and signalling > receptor activities

Genes assigned to this bin (7):
Lj5A158T73, Lj2A431T22, Lj9A420G39, Lj3A867T55, Lj2A431G17, Lj6A743T29, Lj4A177T24
